Organism: Oryza brachyantha
Source: PlantRegMap
Method: promoter motif matches that lie in conserved elements or pass the FunTFBS conservation filter

Targets with a functional binding site (FunTFBS) (6):
OB02G25630, OB03G15920, OB04G36920, OB05G12740, OB10G17620, OB11G14080

Targets with a motif in a conserved element (18):
OB08G14720, EPlOBRG00000001860, OB02G30230, OB02G32060, OB02G42720, EPlOBRG00000000891, OB03G19050, EPlOBRG00000001977, OB10G12370, EPlOBRG00000001003, OB01G23250, OB03G17510, OB02G35910, OB09G17060, OB05G22010, OB06G33040, OB04G31690, OB11G11330

Regulon: OB03G24320 targets
